L-methionine biosynthesis via de novo pathway in Venturia effusa

Class: Amino-acid biosynthesis. Proteins placed by automatic annotation (unreviewed entries).

Sub-pathway: L-homoserine from L-aspartate
Step 2 of 3: aspartate-semialdehyde dehydrogenase (EC 1.2.1.11). Genes: FKW77_010710 (A0A517KY86)
  L-aspartate 4-semialdehyde + phosphate + NADP(+) = 4-phospho-L-aspartate + NADPH + H(+) [RHEA:24284]
Step 3 of 3: homoserine dehydrogenase (EC 1.1.1.3). Genes: FKW77_000772 (A0A517LHZ9)
  L-homoserine + NADP(+) = L-aspartate 4-semialdehyde + NADPH + H(+) [RHEA:15761]

Not placed at a step:
Other members. Genes: MET26 (FKW77_005589, A0A517LLQ5)
